Receptor: gcgrb
Organism: Danio rerio

Ligands in cell-cell communication lists:
gcga: listed by ConnectomeDB2025; inferred from the human pair; PMID 11116211, 15528268, 7937318, 8404634